Treponema pallidum UAB197i
==========================

Carbohydrate-active enzymes of this genome, by CAZy family (locus or protein name [GenBank protein]).
Taxonomy ID: 160
Lineage: cellular organisms; Bacteria; Pseudomonadati; Spirochaetota; Spirochaetia; Treponematales; Treponemataceae; Treponema
Glycoside Hydrolases (GH) in 5 proteins; GlycosylTransferases (GT) in 5 proteins; Carbohydrate-Binding Modules (CBM) in 7 proteins

GH23 (1): KEB00_00205 [QUK61027.1]
GH23+CBM50+CBM50 (1): KEB00_03110 [QUK60629.1]
GH57 (2): KEB00_01775 [QUK61295.1]; KEB00_00755 [QUK61124.1]
GH63 (1): KEB00_04615 [QUK60895.1]
GT26 (1): KEB00_01405 [QUK61232.1]
GT28 (1): KEB00_02600 (MurG) [QUK61437.1]
GT51 (1): KEB00_03535 [QUK60700.1]
GT119 (2): KEB00_02480 (RodA) [QUK61420.1]; KEB00_01920 (FtsW) [QUK61321.1]
CBM50 (4): KEB00_03540 [QUK61489.1]; KEB00_01310 [QUK61217.1]; KEB00_00200 [QUK61026.1]; KEB00_00795 [QUK61132.1]
CBM50+CBM50 (2): KEB00_04295 [QUK60839.1]; KEB00_02195 [QUK61371.1]